Reactions with no subsystem in Azoarcus sp. KH32C (part 2 of 2)
Subsystem of KBase model GCF_000349945.1, a genome-scale metabolic model of Azoarcus sp. KH32C. It holds 226 reactions and 284 genes.

116. 8-methyl-trans-dec-2-enoyl-ACP:NAD+ oxidoreductase (A-specific), EC 1.3.1.0
   NADH + H+ + 8-methyl-trans-dec-2-enoyl-ACP -> NAD + 8-methyl-decanoyl-ACP  (cytosol)
   Genes: AZKH_RS09055 and AZKH_RS10200

117. 8-methyl-decanoyl-ACP:malonyl-[acyl-carrier-protein] C-acyltransferase (decarboxylating), EC 2.3.1.0
   Malonyl-acyl-carrierprotein- + 8-methyl-decanoyl-ACP -> CO2 + ACP + 10-methyl-3-oxo-dodecanoyl-ACP  (cytosol)
   Genes: AZKH_RS22970 and AZKH_RS14085 and AZKH_RS14105 and AZKH_RS24985

118. 10-methyl-3-oxo-dodecanoyl-ACP:NADP+ oxidoreductase, EC 1.1.1.0
   NADPH + H+ + 10-methyl-3-oxo-dodecanoyl-ACP <-> NADP + 10-methyl-3-hydroxy-dodecanoyl-ACP  (cytosol)
   Genes: AZKH_RS05385 and AZKH_RS11215 and AZKH_RS10600 and AZKH_RS11520 and AZKH_RS11340 and AZKH_RS24595 and AZKH_RS11405 and AZKH_RS25835 and AZKH_RS25240 and AZKH_RS09175 and AZKH_RS14095 and AZKH_RS12165 and AZKH_RS25225 and AZKH_RS26340 and AZKH_RS11570 and AZKH_RS09695 and AZKH_RS11585 and AZKH_RS11390 and AZKH_RS24440

119. 10-methyl-3-hydroxy-dodecanoyl-ACP hydro-lyase, EC 4.2.1.0
   10-methyl-3-hydroxy-dodecanoyl-ACP -> H2O + 10-methyl-trans-dodec-2-enoyl-ACP  (cytosol)

120. 10-methyl-trans-dodec-2-enoyl-ACP:NAD+ oxidoreductase (A-specific), EC 1.3.1.0
   NADH + H+ + 10-methyl-trans-dodec-2-enoyl-ACP -> NAD + 10-methyl-dodecanoyl-ACP  (cytosol)
   Genes: AZKH_RS09055 and AZKH_RS10200

121. 10-methyl-dodecanoyl-ACP:malonyl-[acyl-carrier-protein] C-acyltransferase (decarboxylating), EC 2.3.1.0
   Malonyl-acyl-carrierprotein- + 10-methyl-dodecanoyl-ACP -> CO2 + ACP + 12-methyl-3-oxo-tetra-decanoyl-ACP  (cytosol)
   Genes: AZKH_RS22970 and AZKH_RS14085 and AZKH_RS14105 and AZKH_RS24985

122. 12-methyl-3-oxo-tetra-decanoyl-ACP:NADP+ oxidoreductase, EC 1.1.1.0
   NADPH + H+ + 12-methyl-3-oxo-tetra-decanoyl-ACP <-> NADP + 12-methyl-3-hydroxy-tetra-decanoyl-ACP  (cytosol)
   Genes: AZKH_RS11520 and AZKH_RS10600 and AZKH_RS05385 and AZKH_RS11215 and AZKH_RS11340 and AZKH_RS24595 and AZKH_RS25835 and AZKH_RS25240 and AZKH_RS11405 and AZKH_RS09175 and AZKH_RS14095 and AZKH_RS12165 and AZKH_RS25225 and AZKH_RS26340 and AZKH_RS09695 and AZKH_RS11570 and AZKH_RS11585 and AZKH_RS11390 and AZKH_RS24440

123. 12-methyl-3-hydroxy-tetra-decanoyl-ACP hydro-lyase, EC 4.2.1.0
   12-methyl-3-hydroxy-tetra-decanoyl-ACP -> H2O + 12-methyl-trans-tetra-dec-2-enoyl-ACP  (cytosol)

124. 12-methyl-trans-tetra-dec-2-enoyl-ACP:NAD+ oxidoreductase (A-specific), EC 1.3.1.0
   NADH + H+ + 12-methyl-trans-tetra-dec-2-enoyl-ACP -> NAD + 12-methyl-tetra-decanoyl-ACP  (cytosol)
   Genes: AZKH_RS09055 and AZKH_RS10200

125. 12-methyl-tetra-decanoyl-ACP:malonyl-[acyl-carrier-protein] C-acyltransferase (decarboxylating), EC 2.3.1.0
   Malonyl-acyl-carrierprotein- + 12-methyl-tetra-decanoyl-ACP -> CO2 + ACP + 14-methyl-3-oxo-hexa-decanoyl-ACP  (cytosol)
   Genes: AZKH_RS14105 and AZKH_RS24985 and AZKH_RS22970 and AZKH_RS14085

126. 14-methyl-3-oxo-hexa-decanoyl-ACP:NADP+ oxidoreductase, EC 1.1.1.0
   NADPH + H+ + 14-methyl-3-oxo-hexa-decanoyl-ACP <-> NADP + 14-methyl-3-hydroxy-hexa-decanoyl-ACP  (cytosol)
   Genes: AZKH_RS11520 and AZKH_RS10600 and AZKH_RS11215 and AZKH_RS05385 and AZKH_RS11340 and AZKH_RS24595 and AZKH_RS25835 and AZKH_RS25240 and AZKH_RS11405 and AZKH_RS09175 and AZKH_RS14095 and AZKH_RS12165 and AZKH_RS25225 and AZKH_RS11570 and AZKH_RS09695 and AZKH_RS26340 and AZKH_RS11585 and AZKH_RS11390 and AZKH_RS24440

127. 14-methyl-3-hydroxy-hexa-decanoyl-ACP hydro-lyase, EC 4.2.1.0
   14-methyl-3-hydroxy-hexa-decanoyl-ACP -> H2O + 14-methyl-trans-hexa-dec-2-enoyl-ACP  (cytosol)

128. 14-methyl-trans-hexa-dec-2-enoyl-ACP:NAD+ oxidoreductase (A-specific), EC 1.3.1.0
   NADH + H+ + 14-methyl-trans-hexa-dec-2-enoyl-ACP -> NAD + 14-methyl-hexa-decanoyl-ACP  (cytosol)
   Genes: AZKH_RS09055 and AZKH_RS10200

129. anteisoheptadecanoyl-lipoteichoic acid synthesis (n=24), linked, N-acetylglucosamine substituted, EC 2.7.8.-
   24 UDP-N-acetylglucosamine + Anteisoheptadecanoyllipoteichoic acid (n=24), linked, unsubstituted <-> 24 UDP + Anteisoheptadecanoyllipoteichoic acid (n=24), linked, N-acetyl-D-glucosamine  (cytosol)
   Genes: AZKH_RS04495 and AZKH_RS18620

130. citrate hydroxymutase, EC 4.2.1.3
   Citrate <-> Isocitrate  (cytosol)
   Genes: AZKH_RS14690 and AZKH_RS07275
   KEGG R01324

131. (S,S)-Butane-2,3-diol:NAD+ oxidoreductase
   NAD + (S,S)-2,3-Butanediol <-> NADH + H+ + (S)-Acetoin  (cytosol)
   Genes: AZKH_RS09640

132. DNA replication
   -> DNA replication  (cytosol)
   Genes: AZKH_RS13860 and AZKH_RS06310 and AZKH_RS17320 and AZKH_RS11080 and AZKH_RS00005 and AZKH_RS13850 and AZKH_RS00010 and AZKH_RS14265 and AZKH_RS00015 and AZKH_RS17360 and AZKH_RS04215 and AZKH_RS06260 and AZKH_RS22700 and AZKH_RS06885 and AZKH_RS17635 and AZKH_RS11075 and AZKH_RS03550 and AZKH_RS06280 and AZKH_RS06200 and AZKH_RS19670 and AZKH_RS23390 and AZKH_RS23385

133. rxn12008, EC 2.5.1.-
   Isopentenyldiphosphate + all-trans-Heptaprenyl diphosphate -> PPi + H+ + Farnesylfarnesylgeraniol  (cytosol)
   Genes: AZKH_RS05575
   KEGG R05611

134. aminopeptidase, EC 3.4.13.18
   H2O + gly-asp-L <-> Glycine + L-Aspartate  (cytosol)
   Genes: (AZKH_RS11750 and AZKH_RS23360) or AZKH_RS08110 or AZKH_RS17135 or AZKH_RS13200 or AZKH_RS24885 or AZKH_RS24885

135. Gly-Phe aminopeptidase, EC 3.4.11.2
   H2O + Gly-Phe <-> Glycine + L-Phenylalanine  (cytosol)
   Genes: (AZKH_RS11750 and AZKH_RS23360) or AZKH_RS08110 or AZKH_RS17135 or AZKH_RS13200 or AZKH_RS24885 or AZKH_RS24885

136. aminopeptidase, EC 3.4.13.18
   H2O + L-alanylglycine <-> Glycine + L-Alanine  (cytosol)
   Genes: (AZKH_RS11750 and AZKH_RS23360) or AZKH_RS08110 or AZKH_RS17135 or AZKH_RS13200 or AZKH_RS24885 or AZKH_RS24885

137. Gly-Try aminopeptidase, EC 3.4.11.2
   H2O + Gly-Tyr <-> Glycine + L-Tyrosine  (cytosol)
   Genes: (AZKH_RS11750 and AZKH_RS23360) or AZKH_RS08110 or AZKH_RS17135 or AZKH_RS13200 or AZKH_RS24885 or AZKH_RS24885

138. aminopeptidase, EC 3.4.13.18
   H2O + Gly-Gln <-> Glycine + L-Glutamine  (cytosol)
   Genes: (AZKH_RS11750 and AZKH_RS23360) or AZKH_RS08110 or AZKH_RS17135 or AZKH_RS13200 or AZKH_RS24885 or AZKH_RS24885

139. Gly-Cys aminopeptidase, EC 3.4.11.2
   H2O + Gly-Cys <-> Glycine + L-Cysteine  (cytosol)
   Genes: (AZKH_RS11750 and AZKH_RS23360) or AZKH_RS08110 or AZKH_RS17135 or AZKH_RS13200 or AZKH_RS24885 or AZKH_RS24885

140. methionyl aminopeptidase
   H2O + gly-glu-L <-> L-Glutamate + Glycine  (cytosol)
   Genes: (AZKH_RS11750 and AZKH_RS23360) or AZKH_RS08110 or AZKH_RS17135 or AZKH_RS13200 or AZKH_RS24885 or AZKH_RS24885

141. 10-Formyltetrahydrofolate:L-glutamate ligase (ADP-forming), EC 6.3.2.12, 6.3.2.17
   ATP + L-Glutamate + 10-Formyltetrahydrofolate -> ADP + Phosphate + H+ + 10-Formyl-THF-L-glutamate  (cytosol)
   Genes: AZKH_RS23715 and AZKH_RS15360
   KEGG R01654

142. methionyl aminopeptidase
   H2O + ala-L-glu-L <-> L-Glutamate + L-Alanine  (cytosol)
   Genes: (AZKH_RS11750 and AZKH_RS23360) or AZKH_RS08110 or AZKH_RS17135 or AZKH_RS13200 or AZKH_RS24885 or AZKH_RS24885

143. 4-Hydroxy-L-glutamate:2-oxoglutarate aminotransferase, EC 2.6.1.23
   2-Oxoglutarate + 4-Hydroxy-L-glutamate <-> L-Glutamate + 4-Hydroxy-2-oxoglutarate  (cytosol)
   Genes: AZKH_RS07510 and AZKH_RS12175 and AZKH_RS26035 and AZKH_RS01480 and AZKH_RS00085 and AZKH_RS03115 and AZKH_RS16670 and AZKH_RS25965 and AZKH_RS07605 and AZKH_RS12240
   KEGG R03266

144. gamma-glutamyltranspeptidase family protein, EC 2.3.2.2
   L-Glutamate + H+ + L-3-Cyanoalanine -> H2O + CO2 + gamma-Glutamyl-3-aminopropiononitrile  (cytosol)
   Genes: AZKH_RS15725

145. Hydrogenobyrinate  <=> Hydrogenobyrinate a,c diamide
   H2O + 2 ATP + 2 L-Glutamine + Hydrogenobyrinate <-> 2 ADP + PPi + 2 L-Glutamate + H+ + Hydrogenobyrinate diamide  (cytosol)
   Genes: AZKH_RS06285

146. methionyl aminopeptidase
   H2O + ala-L-Thr-L <-> L-Alanine + L-Threonine  (cytosol)
   Genes: (AZKH_RS11750 and AZKH_RS23360) or AZKH_RS08110 or AZKH_RS17135 or AZKH_RS13200 or AZKH_RS24885 or AZKH_RS24885

147. aminopeptidase, EC 3.4.13.18
   H2O + Ala-Gln <-> L-Alanine + L-Glutamine  (cytosol)
   Genes: (AZKH_RS11750 and AZKH_RS23360) or AZKH_RS08110 or AZKH_RS17135 or AZKH_RS13200 or AZKH_RS24885 or AZKH_RS24885

148. aminopeptidase, EC 3.4.13.18
   H2O + ala-L-asp-L <-> L-Alanine + L-Aspartate  (cytosol)
   Genes: (AZKH_RS11750 and AZKH_RS23360) or AZKH_RS08110 or AZKH_RS17135 or AZKH_RS13200 or AZKH_RS24885 or AZKH_RS24885

149. aminopeptidase, EC 3.4.13.18
   H2O + Ala-His <-> L-Alanine + L-Histidine  (cytosol)
   Genes: (AZKH_RS11750 and AZKH_RS23360) or AZKH_RS08110 or AZKH_RS17135 or AZKH_RS13200 or AZKH_RS24885 or AZKH_RS24885

150. methionyl aminopeptidase
   H2O + H+ + met-L-ala-L <-> L-Alanine + L-Methionine  (cytosol)
   Genes: (AZKH_RS11750 and AZKH_RS23360) or AZKH_RS08110 or AZKH_RS17135 or AZKH_RS13200 or AZKH_RS24885 or AZKH_RS24885

151. aminopeptidase, EC 3.4.13.18
   H2O + Gly-Met <-> Glycine + L-Methionine  (cytosol)
   Genes: (AZKH_RS11750 and AZKH_RS23360) or AZKH_RS08110 or AZKH_RS17135 or AZKH_RS13200 or AZKH_RS24885 or AZKH_RS24885

152. Gly-Leu aminopeptidase, EC 3.4.11.2
   H2O + Gly-Leu <-> Glycine + L-Leucine  (cytosol)
   Genes: (AZKH_RS11750 and AZKH_RS23360) or AZKH_RS08110 or AZKH_RS17135 or AZKH_RS13200 or AZKH_RS24885 or AZKH_RS24885

153. methionyl aminopeptidase
   H2O + gly-asn-L <-> Glycine + L-Asparagine  (cytosol)
   Genes: (AZKH_RS11750 and AZKH_RS23360) or AZKH_RS08110 or AZKH_RS17135 or AZKH_RS13200 or AZKH_RS24885 or AZKH_RS24885

154. NAD kinase (dTTP), EC 2.7.1.23
   NAD + TTP <-> NADP + H+ + dTDP  (cytosol)
   Genes: AZKH_RS15270

155. palmitoyl-lipoteichoic acid synthesis (n=24), linked, N-acetylglucosamine substituted, EC 2.7.8.-
   24 UDP-N-acetylglucosamine + Palmitoyllipoteichoic acid (n=24), linked, unsubstituted <-> 24 UDP + Palmitoyllipoteichoic acid (n=24), linked, N-acetyl-D-glucosamine  (cytosol)
   Genes: AZKH_RS18620 and AZKH_RS04495

156. methionyl aminopeptidase
   H2O + gly-pro-L -> Glycine + L-Proline  (cytosol)
   Genes: (AZKH_RS11750 and AZKH_RS23360) or AZKH_RS08110 or AZKH_RS17135 or AZKH_RS13200 or AZKH_RS24885 or AZKH_RS24885

157. (S)-2-methylbutanoyl-CoA:oxygen 2,3-oxidoreductase, EC 1.3.99.2
   O2 + 2 2-Methylbutyryl-CoA -> 2 H2O + 2 Tiglyl-CoA  (cytosol)
   Genes: (AZKH_RS16905 and AZKH_RS16925 and AZKH_RS02540) or (AZKH_RS11565 and AZKH_RS24295 and AZKH_RS24450 and AZKH_RS24600 and AZKH_RS24480 and AZKH_RS12365 and AZKH_RS11295 and AZKH_RS25205 and AZKH_RS21160 and AZKH_RS00450 and AZKH_RS25435 and AZKH_RS24515 and AZKH_RS24610 and AZKH_RS12335 and AZKH_RS11615)

158. FACOAL150(anteiso), EC 6.2.1.3
   ATP + CoA + fa4 -> PPi + AMP + fa4coa  (cytosol)
   Genes: AZKH_RS11255 and AZKH_RS25235 and AZKH_RS24510 and AZKH_RS20000 and AZKH_RS16235 and AZKH_RS12915 and AZKH_RS15445 and AZKH_RS12350 and AZKH_RS17775 and AZKH_RS09335 and AZKH_RS09515 and AZKH_RS25645 and AZKH_RS12355 and AZKH_RS11515 and AZKH_RS10660 and AZKH_RS07385 and AZKH_RS24260 and AZKH_RS15720

159. pyruvate ferredoxin oxidoreductase, EC 1.2.7.1
   CO2 + Acetyl-CoA + H+ + Reducedferredoxin <-> CoA + Pyruvate + Oxidizedferredoxin  (cytosol)
   Genes: AZKH_RS14350 or AZKH_RS14330 or AZKH_RS14340 or AZKH_RS14345

160. 2-Acetolactate pyruvate-lyase (carboxylating), EC 2.2.1.6
   TPP + ALCTT <-> Pyruvate + 2-Hydroxyethyl-ThPP  (cytosol)
   Genes: AZKH_RS15435 and AZKH_RS17160 and AZKH_RS17165 and AZKH_RS15440 and AZKH_RS09625
   KEGG R03050

161. (S)-2-Aceto-2-hydroxybutanoate pyruvate-lyase (carboxylating), EC 2.2.1.6
   2-Oxobutyrate + 2-Hydroxyethyl-ThPP <-> TPP + 2-Aceto-2-hydroxybutanoate  (cytosol)
   Genes: AZKH_RS15435 and AZKH_RS17160 and AZKH_RS17165 and AZKH_RS15440 and AZKH_RS09625
   KEGG R04673

162. anteisopentadecanoyl-lipoteichoic acid synthesis (n=24), linked, N-acetylglucosamine substituted, EC 2.7.8.-
   24 UDP-N-acetylglucosamine + Anteisopentadecanoyllipoteichoic acid (n=24), linked, unsubstituted <-> 24 UDP + Anteisopentadecanoyllipoteichoic acid (n=24), linked, N-acetyl-D-glucosamine  (cytosol)
   Genes: AZKH_RS18620 and AZKH_RS04495

163. NCAIR synthetase and NCAIR mutase
   ATP + H2CO3 + AIR -> ADP + Phosphate + H+ + 5'-Phosphoribosyl-4-carboxy-5-aminoimidazole  (cytosol)
   Genes: AZKH_RS07165 and AZKH_RS07170

164. 14-methyl-trans-pentadec-2-enoyl-ACP:NAD+ oxidoreductase (A-specific), EC 1.3.1.0
   NADH + H+ + 14-methyl-trans-pentadec-2-enoyl-ACP -> NAD + 14-methyl-pentadecanoyl-ACP  (cytosol)
   Genes: AZKH_RS09055 and AZKH_RS10200

165. 4-amino-5-hydroxymethyl-2-methylpyrimidine synthetase
   H2O + AIR <-> 0.5 O2 + Phosphate + H+ + Glycolaldehyde + Toxopyrimidine  (cytosol)
   Genes: AZKH_RS18870

166. Acetyl-CoA:carbon-dioxide ligase (ADP-forming), EC 6.4.1.2
   Acetyl-CoA + Carboxybiotin-carboxyl-carrier protein -> Malonyl-CoA + Holo-[carboxylase]  (cytosol)
   Genes: AZKH_RS15365 and AZKH_RS18275
   KEGG R04386

167. 10-methyl-trans-undec-2-enoyl-ACP:NAD+ oxidoreductase (A-specific), EC 1.3.1.0
   NADH + H+ + 10-methyl-trans-undec-2-enoyl-ACP -> NAD + 10-methyl-undecanoyl-ACP  (cytosol)
   Genes: AZKH_RS09055 and AZKH_RS10200

168. 10-methyl-undecanoyl-ACP:malonyl-[acyl-carrier-protein] C-acyltransferase (decarboxylating), EC 2.3.1.0
   Malonyl-acyl-carrierprotein- + 10-methyl-undecanoyl-ACP -> CO2 + ACP + 12-methyl-3-oxo-tridecanoyl-ACP  (cytosol)
   Genes: AZKH_RS22970 and AZKH_RS14085 and AZKH_RS14105 and AZKH_RS24985

169. 12-methyl-3-oxo-tridecanoyl-ACP:NADP+ oxidoreductase, EC 1.1.1.0
   NADPH + H+ + 12-methyl-3-oxo-tridecanoyl-ACP <-> NADP + 12-methyl-3-hydroxy-tridecanoyl-ACP  (cytosol)
   Genes: AZKH_RS10600 and AZKH_RS05385 and AZKH_RS11215 and AZKH_RS11520 and AZKH_RS11340 and AZKH_RS24595 and AZKH_RS25835 and AZKH_RS25240 and AZKH_RS11405 and AZKH_RS09175 and AZKH_RS14095 and AZKH_RS12165 and AZKH_RS25225 and AZKH_RS26340 and AZKH_RS11570 and AZKH_RS09695 and AZKH_RS11585 and AZKH_RS11390 and AZKH_RS24440

170. 6-methyl-trans-hept-2-enoyl-ACP:NAD+ oxidoreductase (A-specific), EC 1.3.1.0
   NADH + H+ + 6-methyl-trans-hept-2-enoyl-ACP -> NAD + 6-methyl-heptanoyl-ACP  (cytosol)
   Genes: AZKH_RS09055 and AZKH_RS10200

171. 6-methyl-heptanoyl-ACP:malonyl-[acyl-carrier-protein] C-acyltransferase (decarboxylating), EC 2.3.1.0
   Malonyl-acyl-carrierprotein- + 6-methyl-heptanoyl-ACP -> CO2 + ACP + 8-methyl-3-oxo-nonanoyl-ACP  (cytosol)
   Genes: AZKH_RS22970 and AZKH_RS24985 and AZKH_RS14105 and AZKH_RS14085

172. 8-methyl-3-oxo-nonanoyl-ACP:NADP+ oxidoreductase, EC 1.1.1.0
   NADPH + H+ + 8-methyl-3-oxo-nonanoyl-ACP <-> NADP + 8-methyl-3-hydroxy-nonanoyl-ACP  (cytosol)
   Genes: AZKH_RS11520 and AZKH_RS05385 and AZKH_RS11215 and AZKH_RS10600 and AZKH_RS11340 and AZKH_RS24595 and AZKH_RS11405 and AZKH_RS25835 and AZKH_RS25240 and AZKH_RS09175 and AZKH_RS14095 and AZKH_RS12165 and AZKH_RS25225 and AZKH_RS26340 and AZKH_RS09695 and AZKH_RS11570 and AZKH_RS11585 and AZKH_RS11390 and AZKH_RS24440

173. guanylate kinase (GMP:dATP)
   H+ + dATP + GMP <-> GDP + dADP  (cytosol)
   Genes: AZKH_RS01460

174. RNA transcription
   -> RNA transcription  (cytosol)
   Genes: AZKH_RS06195 and AZKH_RS10860 and AZKH_RS11095 and AZKH_RS22850 and AZKH_RS19860 and AZKH_RS19855 and AZKH_RS21490 and AZKH_RS17250 and AZKH_RS14025 and AZKH_RS19700

175. Ferrocytochrome-c:oxygen oxidoreductase, EC 1.7.2.1, 1.9.3.1
   O2 + 4 H+ + 4 Cytochrome c2+ <-> 2 H2O + 4 Cytochrome c3+  (cytosol)
   Genes: AZKH_RS00920 or (AZKH_RS01735 and AZKH_RS18030) or AZKH_RS15910 or AZKH_RS00915 or AZKH_RS00925 or AZKH_RS18025 or AZKH_RS00910 or (AZKH_RS24720 and AZKH_RS01740 and AZKH_RS15920) or (AZKH_RS15925 and AZKH_RS24725) or (AZKH_RS18010 and AZKH_RS12760)
   KEGG R00081

176. aldehyde dehydrogenase (aminoacetaldehyde, NAD)
   H2O + NAD + Aminoacetaldehyde -> NADH + Glycine + 2 H+  (cytosol)
   Genes: AZKH_RS09645 and AZKH_RS16500 and AZKH_RS14960 and AZKH_RS12910 and AZKH_RS14425 and AZKH_RS22960 and AZKH_RS12515 and AZKH_RS07900 and AZKH_RS25125

177. aminopeptidase, EC 3.4.13.18
   H2O + Ala-Leu -> L-Alanine + L-Leucine  (cytosol)
   Genes: (AZKH_RS11750 and AZKH_RS23360) or AZKH_RS08110 or AZKH_RS17135 or AZKH_RS13200 or AZKH_RS24885 or AZKH_RS24885

178. FACOAL170(anteiso), EC 6.2.1.3
   ATP + CoA + fa12 -> PPi + AMP + fa12coa  (cytosol)
   Genes: AZKH_RS11255 and AZKH_RS24510 and AZKH_RS25235 and AZKH_RS20000 and AZKH_RS16235 and AZKH_RS12915 and AZKH_RS15445 and AZKH_RS12350 and AZKH_RS17775 and AZKH_RS09335 and AZKH_RS09515 and AZKH_RS25645 and AZKH_RS12355 and AZKH_RS11515 and AZKH_RS10660 and AZKH_RS07385 and AZKH_RS24260 and AZKH_RS15720

179. 2-octaprenyl-6-methoxyphenol hydroxylase
   O2 + 2-Octaprenyl-6-methoxyphenol -> H2O + 2-Octaprenyl-6-methoxy-1,4-benzoquinone  (cytosol)
   Genes: AZKH_RS04555

180. Protein biosynthesis
   -> Protein biosynthesis  (cytosol)
   Genes: AZKH_RS19780 and AZKH_RS05900 and AZKH_RS19715 and AZKH_RS19735 and AZKH_RS00640 and AZKH_RS17500 and AZKH_RS17255 and AZKH_RS08095 and AZKH_RS19740 and AZKH_RS06350 and AZKH_RS19730 and AZKH_RS19865 and AZKH_RS10510 and AZKH_RS19875 and AZKH_RS05225 and AZKH_RS19785 and AZKH_RS19815 and AZKH_RS22855 and AZKH_RS19800 and AZKH_RS11070 and AZKH_RS19710 and AZKH_RS19830 and AZKH_RS02450 and AZKH_RS19775 and AZKH_RS19760 and AZKH_RS19795 and AZKH_RS17510 and AZKH_RS10865 and AZKH_RS00275 and AZKH_RS16025 and AZKH_RS11115 and AZKH_RS06010 and AZKH_RS19845 and AZKH_RS19705 and AZKH_RS05485 and AZKH_RS05490 and AZKH_RS19790 and AZKH_RS19850 and AZKH_RS17715 and AZKH_RS03210 and AZKH_RS15315 and AZKH_RS00655 and AZKH_RS05230 and AZKH_RS00650 and AZKH_RS19810 and AZKH_RS17515 and AZKH_RS03610 and AZKH_RS19805 and AZKH_RS14735 and AZKH_RS17525 and AZKH_RS11755 and AZKH_RS17240 and AZKH_RS19695 and AZKH_RS19820 and AZKH_RS19750 and AZKH_RS14115 and AZKH_RS19765 and AZKH_RS05070 and AZKH_RS06005 and AZKH_RS15775 and AZKH_RS06210 and AZKH_RS03615 and AZKH_RS19825 and AZKH_RS19745 and AZKH_RS17505 and AZKH_RS03985 and AZKH_RS03205 and AZKH_RS05250 and AZKH_RS19870 and AZKH_RS03215 and AZKH_RS19770 and AZKH_RS19755 and AZKH_RS18270 and AZKH_RS06270

181. Adenosine 3',5'-bisphosphate 3'-phosphohydrolase, EC 3.1.3.7
   H2O + Adenosine 3-5-bisphosphate -> Phosphate + AMP  (cytosol)
   Genes: AZKH_RS17760
   KEGG R00188

182. acyl-CoA dehydrogenase (decanoyl-CoA)
   NADH + H+ + (2E)-Decenoyl-CoA -> NAD + Decanoyl-CoA  (cytosol)
   Genes: AZKH_RS16905 and AZKH_RS16925 and AZKH_RS02540

183. ATP:D-fructose 6-phosphotransferase, EC 2.7.1.1, 2.7.1.4
   ATP + D-Fructose <-> ADP + H+ + D-fructose-6-phosphate  (cytosol)
   Genes: AZKH_RS13385
   KEGG R00760

184. D-mannose-6-phosphate aldose-ketose-isomerase, EC 5.3.1.8
   D-mannose-6-phosphate <-> D-fructose-6-phosphate  (cytosol)
   Genes: AZKH_RS01265 and AZKH_RS15560
   KEGG R00772

185. D-glucose-6-phosphate aldose-ketose-isomerase, EC 5.3.1.9
   D-glucose-6-phosphate <-> D-fructose-6-phosphate  (cytosol)
   Genes: AZKH_RS13415
   KEGG R00771

186. 2-Acetolactate methylmutase, EC 5.4.99.3
   ALCTT <-> 2-Oxo-3-hydroxyisovalerate  (cytosol)
   Genes: AZKH_RS17170
   KEGG R03052

187. 3-Oxooctodecanoyl-ACP:malonyl-[acyl-carrier-protein] C-acyltransferase (decarboxylating), EC 2.3.1.0
   hexadecanoyl-acp + Malonyl-acyl-carrierprotein- -> CO2 + ACP + 3-Oxooctodecanoyl-ACP  (cytosol)
   Genes: AZKH_RS22970 and AZKH_RS24985 and AZKH_RS14105 and AZKH_RS14085

188. 3-Hydroxyoctodecanoyl-ACP:NADP+ oxidoreductase, EC 1.1.1.0
   NADPH + H+ + 3-Oxooctodecanoyl-ACP <-> NADP + 3-Hydroxyoctodecanoyl-ACP  (cytosol)
   Genes: AZKH_RS11520 and AZKH_RS05385 and AZKH_RS11215 and AZKH_RS10600 and AZKH_RS11340 and AZKH_RS24595 and AZKH_RS11405 and AZKH_RS25240 and AZKH_RS25835 and AZKH_RS09175 and AZKH_RS14095 and AZKH_RS12165 and AZKH_RS25225 and AZKH_RS26340 and AZKH_RS09695 and AZKH_RS11570 and AZKH_RS11585 and AZKH_RS11390 and AZKH_RS24440

189. isopentadecanoyl-lipoteichoic acid synthesis (n=24), linked, N-acetylglucosamine substituted, EC 2.7.8.-
   24 UDP-N-acetylglucosamine + Isopentadecanoyllipoteichoic acid (n=24), linked, unsubstituted <-> 24 UDP + Isopentadecanoyllipoteichoic acid (n=24), linked, N-acetyl-D-glucosamine  (cytosol)
   Genes: AZKH_RS04495 and AZKH_RS18620

190. rxn04132
   H2O + 5-Hydroxyisourate -> CO2 + H+ + (R)-Allantoin  (cytosol)
   KEGG R06063

191. isoheptadecanoyl-lipoteichoic acid synthesis (n=24), linked, N-acetylglucosamine substituted, EC 2.7.8.-
   24 UDP-N-acetylglucosamine + Isoheptadecanoyllipoteichoic acid (n=24), linked, unsubstituted <-> 24 UDP + Isoheptadecanoyllipoteichoic acid (n=24), linked, N-acetyl-D-glucosamine  (cytosol)
   Genes: AZKH_RS18620 and AZKH_RS04495

192. FACOAL140(ISO), EC 6.2.1.3
   ATP + CoA + fa1 -> PPi + AMP + fa1coa  (cytosol)
   Genes: AZKH_RS11255 and AZKH_RS25235 and AZKH_RS24510 and AZKH_RS15445 and AZKH_RS16235 and AZKH_RS12915 and AZKH_RS20000 and AZKH_RS12350 and AZKH_RS17775 and AZKH_RS09335 and AZKH_RS09515 and AZKH_RS25645 and AZKH_RS12355 and AZKH_RS11515 and AZKH_RS10660 and AZKH_RS07385 and AZKH_RS24260 and AZKH_RS15720

193. malonate carboxy-lyase (biotin-independent/biotin-dependent), EC 4.1.1.88, 4.1.1.89
   H+ + Malonate -> CO2 + Acetate  (cytosol)
   Genes: AZKH_RS07825 and AZKH_RS24170 and AZKH_RS07830 and AZKH_RS07820 and AZKH_RS07835 and AZKH_RS07840
   KEGG R09483

194. 4-methyl-trans-pent-2-enoyl-ACP:NAD+ oxidoreductase (A-specific), EC 1.3.1.0
   NADH + H+ + 4-methyl-trans-pent-2-enoyl-ACP -> NAD + 4-methyl-pentanoyl-ACP  (cytosol)
   Genes: AZKH_RS09055 and AZKH_RS10200

195. 4-methyl-pentanoyl-ACP:malonyl-[acyl-carrier-protein] C-acyltransferase (decarboxylating), EC 2.3.1.0
   Malonyl-acyl-carrierprotein- + 4-methyl-pentanoyl-ACP -> CO2 + ACP + 6-methyl-3-oxo-heptanoyl-ACP  (cytosol)
   Genes: AZKH_RS22970 and AZKH_RS14085 and AZKH_RS14105 and AZKH_RS24985

196. 6-methyl-3-oxo-heptanoyl-ACP:NADP+ oxidoreductase, EC 1.1.1.0
   NADPH + H+ + 6-methyl-3-oxo-heptanoyl-ACP <-> NADP + 6-methyl-3-hydroxy-heptanoyl-ACP  (cytosol)
   Genes: AZKH_RS11520 and AZKH_RS10600 and AZKH_RS11215 and AZKH_RS05385 and AZKH_RS11340 and AZKH_RS24595 and AZKH_RS25835 and AZKH_RS25240 and AZKH_RS11405 and AZKH_RS09175 and AZKH_RS14095 and AZKH_RS12165 and AZKH_RS25225 and AZKH_RS11570 and AZKH_RS09695 and AZKH_RS26340 and AZKH_RS11585 and AZKH_RS11390 and AZKH_RS24440

197. 12-methyl-trans-tridec-2-enoyl-ACP:NAD+ oxidoreductase (A-specific), EC 1.3.1.0
   NADH + H+ + 12-methyl-trans-tridec-2-enoyl-ACP -> NAD + 12-methyl-tridecanoyl-ACP  (cytosol)
   Genes: AZKH_RS09055 and AZKH_RS10200

198. 12-methyl-tridecanoyl-ACP:malonyl-[acyl-carrier-protein] C-acyltransferase (decarboxylating), EC 2.3.1.0
   Malonyl-acyl-carrierprotein- + 12-methyl-tridecanoyl-ACP -> CO2 + ACP + 14-methyl-3-oxo-pentadecanoyl-ACP  (cytosol)
   Genes: AZKH_RS22970 and AZKH_RS14085 and AZKH_RS14105 and AZKH_RS24985

199. 14-methyl-3-oxo-pentadecanoyl-ACP:NADP+ oxidoreductase, EC 1.1.1.0
   NADPH + H+ + 14-methyl-3-oxo-pentadecanoyl-ACP <-> NADP + 14-methyl-3-hydroxy-pentadecanoyl-ACP  (cytosol)
   Genes: AZKH_RS11520 and AZKH_RS11215 and AZKH_RS05385 and AZKH_RS10600 and AZKH_RS11340 and AZKH_RS24595 and AZKH_RS11405 and AZKH_RS25240 and AZKH_RS25835 and AZKH_RS09175 and AZKH_RS14095 and AZKH_RS12165 and AZKH_RS25225 and AZKH_RS11570 and AZKH_RS09695 and AZKH_RS26340 and AZKH_RS11585 and AZKH_RS11390 and AZKH_RS24440

200. Glycerone phosphate phosphohydrolase (alkaline optimum), EC 3.1.3.1, 3.1.3.2
   H2O + Glycerone-phosphate -> Phosphate + Glycerone  (cytosol)
   Genes: AZKH_RS01310 and AZKH_RS16980 and AZKH_RS22430 and AZKH_RS04115 and AZKH_RS24965 and AZKH_RS26345 and AZKH_RS01305
   KEGG R01010

201. glycerol-3-phosphate: acyl-coa acyltransferase (16:0), EC 2.3.1.15
   H+ + Glycerol-3-phosphate + Palmitoyl-CoA -> CoA + 1-hexadecanoyl-sn-glycerol 3-phosphate  (cytosol)
   Genes: AZKH_RS14110 and AZKH_RS06220

202. palmitoyl-1-acylglycerol-3-phosphate O-acyltransferase, EC 2.3.1.51
   Palmitoyl-CoA + 1-hexadecanoyl-sn-glycerol 3-phosphate -> CoA + 1,2-dihexadecanoyl-sn-glycerol 3-phosphate  (cytosol)
   Genes: AZKH_RS18605 and AZKH_RS03625

203. 4a-hydroxytetrahydrobiopterin hydro-lyase, EC 4.2.1.96
   4a-Hydroxytetrahydrobiopterin <-> H2O + Dihydrobiopterin  (cytosol)
   Genes: AZKH_RS11965
   KEGG R04734

204. FACOAL170(ISO), EC 6.2.1.3
   ATP + CoA + fa11 -> PPi + AMP + fa11coa  (cytosol)
   Genes: AZKH_RS11255 and AZKH_RS25235 and AZKH_RS24510 and AZKH_RS20000 and AZKH_RS16235 and AZKH_RS12915 and AZKH_RS12350 and AZKH_RS17775 and AZKH_RS09335 and AZKH_RS09515 and AZKH_RS12355 and AZKH_RS25645 and AZKH_RS15445 and AZKH_RS11515 and AZKH_RS10660 and AZKH_RS07385 and AZKH_RS24260 and AZKH_RS15720

205. stearoyl-lipoteichoic acid synthesis (n=24), linked, N-acetylglucosamine substituted, EC 2.7.8.-
   24 UDP-N-acetylglucosamine + Stearoyllipoteichoic acid (n=24), linked, unsubstituted <-> 24 UDP + Stearoyllipoteichoic acid (n=24), linked, N-acetyl-D-glucosamine  (cytosol)
   Genes: AZKH_RS04495 and AZKH_RS18620

206. FACOAL150(ISO), EC 6.2.1.3
   ATP + CoA + fa3 -> PPi + AMP + fa3coa  (cytosol)
   Genes: AZKH_RS11255 and AZKH_RS24510 and AZKH_RS25235 and AZKH_RS20000 and AZKH_RS16235 and AZKH_RS12915 and AZKH_RS12350 and AZKH_RS17775 and AZKH_RS09335 and AZKH_RS09515 and AZKH_RS12355 and AZKH_RS25645 and AZKH_RS15445 and AZKH_RS11515 and AZKH_RS10660 and AZKH_RS07385 and AZKH_RS24260 and AZKH_RS15720

207. Dihydrolipoamide:NAD+ oxidoreductase, EC 1.8.1.4
   NAD + Dihydrolipoamide <-> NADH + H+ + Lipoamide  (cytosol)
   Genes: AZKH_RS09000 or AZKH_RS07110
   KEGG R01698

208. isohexadecanoyl-lipoteichoic acid synthesis (n=24), linked, N-acetylglucosamine substituted, EC 2.7.8.-
   24 UDP-N-acetylglucosamine + Isohexadecanoyllipoteichoic acid (n=24), linked, unsubstituted <-> 24 UDP + Isohexadecanoyllipoteichoic acid (n=24), linked, N-acetyl-D-glucosamine  (cytosol)
   Genes: AZKH_RS04495 and AZKH_RS18620

209. Formylmethanofuran:(NAD) oxidoreductase, EC 1.2.99.5
   H2O + NAD + Formylmethanofuran -> NADH + CO2 + Methanofuran  (cytosol)
   Genes: AZKH_RS24020 and AZKH_RS24010 and AZKH_RS24025

210. 8-methyl-trans-non-2-enoyl-ACP:NAD+ oxidoreductase (A-specific), EC 1.3.1.0
   NADH + H+ + 8-methyl-trans-non-2-enoyl-ACP -> NAD + 8-methyl-nonanoyl-ACP  (cytosol)
   Genes: AZKH_RS09055 and AZKH_RS10200

211. 8-methyl-nonanoyl-ACP:malonyl-[acyl-carrier-protein] C-acyltransferase (decarboxylating), EC 2.3.1.0
   Malonyl-acyl-carrierprotein- + 8-methyl-nonanoyl-ACP -> CO2 + ACP + 10-methyl-3-oxo-undecanoyl-ACP  (cytosol)
   Genes: AZKH_RS14105 and AZKH_RS14085 and AZKH_RS22970 and AZKH_RS24985

212. 10-methyl-3-oxo-undecanoyl-ACP:NADP+ oxidoreductase, EC 1.1.1.0
   NADPH + H+ + 10-methyl-3-oxo-undecanoyl-ACP <-> NADP + 10-methyl-3-hydroxy-undecanoyl-ACP  (cytosol)
   Genes: AZKH_RS11520 and AZKH_RS10600 and AZKH_RS11215 and AZKH_RS05385 and AZKH_RS11340 and AZKH_RS24595 and AZKH_RS25835 and AZKH_RS25240 and AZKH_RS11405 and AZKH_RS09175 and AZKH_RS14095 and AZKH_RS12165 and AZKH_RS25225 and AZKH_RS11570 and AZKH_RS09695 and AZKH_RS26340 and AZKH_RS11585 and AZKH_RS11390 and AZKH_RS24440

213. acyl-CoA dehydrogenase (dodecanoyl-CoA)
   NADH + H+ + (2E)-Dodecenoyl-CoA -> NAD + Lauroyl-CoA  (cytosol)
   Genes: AZKH_RS16905 and AZKH_RS16925 and AZKH_RS02540

214. rxn00847, EC 1.1.99.8
   Pyrroloquinoline-quinone + Methanol -> Formaldehyde + PQQH2  (cytosol)
   Genes: AZKH_RS24110

215. rxn04133
   H2O + 5-Hydroxyisourate -> CO2 + H+ + Allantoin  (cytosol)
   KEGG R06064

216. Nitrogen:(NAD) oxidoreductase (N2O-forming), EC 1.7.99.6
   NADH + H+ + Nitrous oxide -> H2O + NAD + N2  (cytosol)
   Genes: AZKH_RS11940

217. myristoyl-lipoteichoic acid synthesis (n=24), linked, N-acetylglucosamine substituted, EC 2.7.8.-
   24 UDP-N-acetylglucosamine + Myristoyllipoteichoic acid (n=24), linked, unsubstituted <-> 24 UDP + Myristoyllipoteichoic acid (n=24), linked, N-acetyl-D-glucosamine  (cytosol)
   Genes: AZKH_RS04495 and AZKH_RS18620

218. protein-dithiol:NADP+ oxidoreductase, EC 1.8.1.8
   NADP + Protein dithiol <-> NADPH + H+ + Protein disulfide  (cytosol)
   Genes: AZKH_RS02190
   KEGG R03914

219. Cystathionine L-homocysteine-lyase (deaminating), EC 4.4.1.8
   H2O + Cystathionine -> NH3 + Pyruvate + Homocysteine  (cytosol)
   Genes: AZKH_RS19555
   KEGG R01285

220. trans-Octodec-2-enoyl-ACP:NAD+ oxidoreductase (A-specific), EC 1.3.1.0
   NADH + H+ + trans-Octodec-2-enoyl-ACP -> NAD + Octodecanoyl-ACP  (cytosol)
   Genes: AZKH_RS09055 and AZKH_RS10200

221. 2-Methylpropanoyl-CoA:oxygen 2,3-oxidoreductase, EC 1.3.99.2
   O2 + 2 Isobutyryl-CoA -> 2 H2O + 2 Methacrylyl-CoA  (cytosol)
   Genes: AZKH_RS11565 and AZKH_RS24295 and AZKH_RS24600 and AZKH_RS24450 and AZKH_RS24480 and AZKH_RS12365 and AZKH_RS11295 and AZKH_RS11615 and AZKH_RS25205 and AZKH_RS21160 and AZKH_RS00450 and AZKH_RS25435 and AZKH_RS24515 and AZKH_RS12335 and AZKH_RS24610

222. isotetradecanoyl-lipoteichoic acid synthesis (n=24), linked, N-acetylglucosamine substituted, EC 2.7.8.-
   24 UDP-N-acetylglucosamine + Isotetradecanoyllipoteichoic acid (n=24), linked, unsubstituted <-> 24 UDP + Isotetradecanoyllipoteichoic acid (n=24), linked, N-acetyl-D-glucosamine  (cytosol)
   Genes: AZKH_RS18620 and AZKH_RS04495

223. S-Adenosyl-L-methionine hydrolase, EC 3.3.1.2
   H+ + 5-Methylthioadenosine + L-Homoserine -> H2O + S-Adenosyl-L-methionine  (cytosol)
   KEGG R00175

224. menaquinone biosynthesis protein-related, EC 2.5.1.64, 4.1.1.71, 4.1.3.-
   2-Oxoglutarate + H+ + Isochorismate -> CO2 + Pyruvate + SHCHC  (cytosol)

225. peptide-methionine:thioredoxin-disulfide S-oxidoreductase, EC 1.8.4.12
   H2O + trdox + Peptide-L-methionine <-> trdrd + Peptide-L-methionine (R)-S-oxide  (cytosol)
   Genes: AZKH_RS00835 and AZKH_RS24700
   KEGG R07607

226. hydrogen peroxide reductase (thioredoxin), EC 1.11.1.-
   H2O2 + trdrd -> 2 H2O + trdox  (cytosol)
   Genes: AZKH_RS14780 and AZKH_RS15460 and AZKH_RS20730